Pantothenate/CoA biosynthesis in Dolosigranulum pigrum KPL3911

Genome GCF_017655965.1 (Bacilli); 5 of 13 orthologous groups present.

- PanE, Ketopantoate reductase (COG1893; EC 1.1.1.169): FE337_RS02030 (WP_208966584.1, 306 aa)
  (R)-pantoate + NADP(+) = 2-dehydropantoate + NADPH + H(+)
- CoaA, Pantothenate kinase (COG1072; EC 2.7.1.33): FE337_RS07200 (WP_112789702.1, 306 aa)
  (R)-pantothenate + ATP = (R)-4'-phosphopantothenate + ADP + H(+)
- CoaBC, Phosphopantothenoylcysteine synthetase (COG0452; EC 4.1.1.36;EC 6.3.2.5): FE337_RS03155 (WP_208966964.1, 400 aa)
  N-[(R)-4-phosphopantothenoyl]-L-cysteine + H(+) = (R)-4'-phosphopantetheine + CO2; (R)-4'-phosphopantothenate + L-cysteine + CTP = N-[(R)-4-phosphopantothenoyl]-L-cysteine + CMP + diphosphate + H(+)
- CoaD, Phosphopantetheine adenylyltransferase (COG0669; EC 2.7.7.3): FE337_RS06225 (WP_208953945.1, 160 aa)
  (R)-4'-phosphopantetheine + ATP + H(+) = 3'-dephospho-CoA + diphosphate
- CoaE, Dephospho-CoA kinase (COG0237; EC 2.7.1.24): FE337_RS03785 (WP_208966697.1, 203 aa)
  3'-dephospho-CoA + ATP = ADP + CoA + H(+)
Not found in this genome: PanB (COG0413), PanD (COG0853), GadA (COG0076), PanC (COG0414), aPPS (COG1701), PanK (COG5146), PoK (COG1829), CAB4 (COG1019)
